# Protein biosynthesis > organelle machinery > plastidial ribosome > large ribosomal subunit proteome > component psRPL16

Organism: Triticum turgidum
Source: MapMan bin assignment (PLAZA 5.0)

Genes assigned to this bin (3):
- rpl14
- TRITD1Av1G227010
- TRITD6Av1G100260

Identifier: 17.7.2.1.14
Parent bin: Protein biosynthesis > organelle machinery > plastidial ribosome > large ribosomal subunit proteome
